DNA damage response > DNA repair polymerase activities > DNA polymerase zeta heterodimer > catalytic subunit REV3
Helianthus annuus, MapMan bin assignment (PLAZA 5.0)

Identifier: 14.2.6.1
Parent bin: DNA damage response > DNA repair polymerase activities > DNA polymerase zeta heterodimer

Genes assigned to this bin (1):
- HanXRQChr15g0469941
